L-asparagine degradation III (mammalian) in Halopteris paniculata
Subsystem of phaeogem Halopteris paniculata, a genome-scale metabolic model of Halopteris paniculata. It holds 3 reactions and 6 genes.

reaction | equation | compartment | EC | gene rule | PMID
N4-(beta-N-Acetyl-D-glucosaminyl)-L-asparagine amidohydrolase | N4-(β-N-acetyl-D-glucosaminyl)-L-asparagine + H2O -> H+ + N-acetyl-β-glucosaminylamine + L-aspartate | cytosol | - | (H_paniculata_contig567_13205_1) or (H_paniculata_contig2821_7702_1) | -
L-Aspartate:2-oxoglutarate aminotransferase | L-aspartate + 2-oxoglutarate <-> oxaloacetate + L-glutamate | cytosol | - | (H_paniculata_contig2768_7581_1) or (H_paniculata_contig1676_3810_1) or (H_paniculata_contig410_10567_1) | -
L-Asparagine amidohydrolase | L-asparagine + H2O -> L-aspartate + ammonium | cytosol | - | predicted_Ecto_sp5_F_contig11336_1006_1_vs_H-paniculata_contig1431 | -

Genes: H_paniculata_contig567_13205_1, H_paniculata_contig2821_7702_1, H_paniculata_contig2768_7581_1, H_paniculata_contig1676_3810_1, H_paniculata_contig410_10567_1, predicted_Ecto_sp5_F_contig11336_1006_1_vs_H-paniculata_contig1431